Organism: Acer truncatum
Source: MapMan bin assignment (PLAZA 5.0)

Genes assigned to this bin (1):
- Atru.chr11.1616

MapMan bin: RNA processing > pre-mRNA splicing > spliceosome assembly and disassembly > RNA helicase activities > RNA helicase (Prp22)
Identifier: 16.2.7.1.7
Parent bin: RNA processing > pre-mRNA splicing > spliceosome assembly and disassembly > RNA helicase activities
